Organism: Physcomitrella patens

Inferred computationally, by protein orthology, from the curated rice pathway; names of forms and residue numbers follow that pathway's proteins.

Steps:

(1) sulfate+ATP->diphosphate+adenosine 5'-phosphosulfate
ATP + SO4(2-) -> APS + diphosphate
Location: plastid stroma
Catalyst: Homologues of sulfate adenylyltransferase (LOC_OS03G53230.1), sulfate adenylyltransferase (ATP) activity (EC 2.7.7.4)
Where:
  SO4(2-) = sulfate
  APS = 5'-adenylyl sulfate(2-)
  Homologues of sulfate adenylyltransferase (LOC_OS03G53230.1) = any of LOC112276214, LOC112273519

Members (2): LOC112273519, LOC112276214

Name of the pathway: Sulfate activation for sulfonation
Plant Reactome R-PPA-1119529; GO: 3'-phosphoadenosine 5'-phosphosulfate biosynthetic process (GO:0050428)

Parent pathway: Inorganic nutrients metabolism